Phospholipid metabolism in Sphingobacterium athyrii

Class: Lipid metabolism. Proteins placed by automatic annotation (unreviewed entries).

Member: acyl phosphate:glycerol-3-phosphate acyltransferase (EC 2.3.1.275). Genes: plsY (DCO56_28260, A0A363NK99)
  an acyl phosphate + sn-glycerol 3-phosphate = a 1-acyl-sn-glycero-3-phosphate + phosphate [RHEA:34075]
Member: phosphate acyltransferase (EC 2.3.1.274). Genes: plsX (DCO56_21925, A0A363NN92)
  a fatty acyl-[ACP] + phosphate = an acyl phosphate + holo-[ACP] [RHEA:42292]
